AMP biosynthesis via salvage pathway in Bacteroides graminisolvens DSM 19988 = JCM 15093

Class: Purine metabolism. Proteins placed by automatic annotation (unreviewed entries).

Sub-pathway: AMP from ADP
Step 1 of 1: adenylate kinase (EC 2.7.4.3). Genes: adk (JCM15093_2348, A0A069DA92)
  AMP + ATP = 2 ADP [RHEA:12973]

Sub-pathway: AMP from adenine
Step 1 of 1: adenine phosphoribosyltransferase (EC 2.4.2.7). Genes: apt (JCM15093_359, A0A069CXG0)
  AMP + diphosphate = 5-phospho-alpha-D-ribose 1-diphosphate + adenine [RHEA:16609]
